Nucleotide Salvage Pathway in Weissella minor DSM 20014
Subsystem of EMBL GEMs Weissella minor DSM 20014, a genome-scale metabolic model of Weissella minor DSM 20014. It holds 78 reactions and 39 genes.
The model file names no subsystems; reactions are grouped by the subsystem or pathway that their identifiers have in BiGG, VMH, KEGG or MetaCyc, so a group may be only a fragment of its pathway.

1. Adenylate kinase (ADK1), EC 2.7.4.3
   AMP + ATP <-> 2 ADP  (cytosol)
   Genes: WP_057789041.1

2. ATP amine hydrolysis (spontaneous) (ATPHs), EC 3.5.4.18
   ATP + H+ + H2O -> ITP + Ammonium  (cytosol)
   Genes: none (spontaneous)

3. Nucleoside-triphosphatase (ITP) (NTP10), EC 3.6.1.5
   H2O + ITP -> H+ + IDP + Phosphate  (cytosol)
   Genes: WP_057788497.1

4. Nucleoside triphosphate pyrophosphorylase (itp) (NTPP9), EC 3.6.1.8
   H2O + ITP -> H+ + IMP + Diphosphate  (cytosol)
   Genes: WP_057788230.1

5. 5'-nucleotidase (IMP) (NTD11), EC 3.1.3.5
   H2O + IMP -> Inosine + Phosphate  (cytosol)
   Genes: WP_057786625.1

6. Inosine hydrolase (INSH), EC 3.2.2.8
   H2O + Inosine -> Hypoxanthine + D-Ribose  (cytosol)
   Genes: WP_057788899.1 or WP_057788900.1

7. Hypoxanthine phosphoribosyltransferase (Hypoxanthine) (HXPRT), EC 2.4.2.8
   Hypoxanthine + 5-Phospho-alpha-D-ribose 1-diphosphate -> IMP + Diphosphate  (cytosol)
   Genes: WP_057787014.1 or WP_083486624.1

8. Purine-nucleoside phosphorylase (Inosine) (PUNP5), EC 2.4.2.15
   Inosine + Phosphate <-> Hypoxanthine + Alpha-D-Ribose 1-phosphate  (cytosol)
   Genes: WP_057787808.1

9. Purine-nucleoside phosphorylase (Deoxyinosine) (PUNP6), EC 2.4.2.4
   Deoxyinosine + Phosphate <-> 2-Deoxy-D-ribose 1-phosphate + Hypoxanthine  (cytosol)
   Genes: WP_057787808.1

10. Deoxyuridine phosphorylase (DURIPP), EC 2.4.2.4
   Deoxyuridine + Phosphate <-> 2-Deoxy-D-ribose 1-phosphate + Uracil  (cytosol)
   Genes: WP_057787808.1 or WP_057787810.1

11. Purine-nucleoside phosphorylase (Deoxyadenosine) (PUNP2), EC 2.4.2.1
   Deoxyadenosine + Phosphate <-> 2-Deoxy-D-ribose 1-phosphate + Adenine  (cytosol)
   Genes: WP_057787808.1

12. Purine-nucleoside phosphorylase (Deoxyguanosine) (PUNP4), EC 2.4.2.4
   Deoxyguanosine + Phosphate <-> 2-Deoxy-D-ribose 1-phosphate + Guanine  (cytosol)
   Genes: WP_057787808.1

13. Thymidine phosphorylase (TMDPP), EC 2.4.2.4
   Phosphate + Thymidine <-> 2-Deoxy-D-ribose 1-phosphate + Thymine  (cytosol)
   Genes: WP_057787810.1

14. Guanine phosphoribosyltransferase (GUAPRT), EC 2.4.2.8
   Guanine + 5-Phospho-alpha-D-ribose 1-diphosphate -> GMP + Diphosphate  (cytosol)
   Genes: WP_057787367.1 or WP_083486624.1

15. Guanylate kinase (GMP:ATP) (GK1), EC 2.7.4.8
   ATP + GMP <-> ADP + GDP  (cytosol)
   Genes: WP_057786739.1 or WP_057787038.1

16. 5'-nucleotidase (GMP) (NTD9), EC 3.1.3.5
   GMP + H2O -> Guanosine + Phosphate  (cytosol)
   Genes: WP_057785966.1 or WP_057786625.1

17. Purine-nucleoside phosphorylase (Guanosine) (PUNP3), EC 2.4.2.15
   Guanosine + Phosphate <-> Guanine + Alpha-D-Ribose 1-phosphate  (cytosol)
   Genes: WP_057787808.1

18. Purine-nucleoside phosphorylase (Adenosine) (PUNP1), EC 2.4.2.1
   Adenosine + Phosphate <-> Adenine + Alpha-D-Ribose 1-phosphate  (cytosol)
   Genes: WP_057787808.1

19. Adenine deaminase (ADD), EC 3.5.4.2
   Adenine + H+ + H2O -> Hypoxanthine + Ammonium  (cytosol)
   Genes: WP_057787622.1

20. Adenine phosphoribosyltransferase (ADPT), EC 2.4.2.8
   Adenine + 5-Phospho-alpha-D-ribose 1-diphosphate -> AMP + Diphosphate  (cytosol)
   Genes: WP_057786883.1 or WP_057787367.1

21. Purine-nucleoside phosphorylase (Xanthosine) (PUNP7), EC 2.4.2.1
   Phosphate + Xanthosine <-> Alpha-D-Ribose 1-phosphate + Xanthine  (cytosol)
   Genes: WP_057787808.1

22. Pyrimidine-nucleoside phosphorylase (uracil) (PYNP2r), EC 2.4.2.3
   Phosphate + Uridine <-> Alpha-D-Ribose 1-phosphate + Uracil  (cytosol)
   Genes: WP_057787810.1

23. Uracil phosphoribosyltransferase (UPPRT), EC 2.4.2.9
   5-Phospho-alpha-D-ribose 1-diphosphate + Uracil -> Diphosphate + UMP  (cytosol)
   Genes: WP_057787186.1 or WP_057788929.1

24. 5'-nucleotidase (UMP) (NTD2), EC 3.1.3.5
   H2O + UMP -> Phosphate + Uridine  (cytosol)
   Genes: WP_057785966.1 or WP_057786625.1 or WP_057788126.1

25. Uridine kinase  ATPUridine (URIK1), EC 2.7.1.48
   ATP + Uridine -> ADP + H+ + UMP  (cytosol)
   Genes: WP_057788089.1

26. UMP kinase (UMPK), EC 2.7.4.4
   ATP + UMP <-> ADP + UDP  (cytosol)
   Genes: WP_057787384.1 or WP_057787449.1

27. Uridine kinase (GTP:Uridine) (URIK2), EC 2.7.1.48
   GTP + Uridine -> GDP + H+ + UMP  (cytosol)
   Genes: WP_057788089.1

28. Xanthine phosphoribosyltransferase (XPPT), EC 2.4.2.8
   5-Phospho-alpha-D-ribose 1-diphosphate + Xanthine -> Diphosphate + Xanthosine 5'-phosphate  (cytosol)
   Genes: WP_057786776.1

29. 5'-nucleotidase (XMP) (NTD10), EC 3.1.3.5
   H2O + Xanthosine 5'-phosphate -> Phosphate + Xanthosine  (cytosol)
   Genes: WP_057785966.1 or WP_057786625.1

30. Xanthosine hydrolase (XTSNH), EC 3.2.2.1
   H2O + Xanthosine -> D-Ribose + Xanthine  (cytosol)
   Genes: WP_057788900.1

31. Cytosine deaminase (CSND), EC 3.5.4.1
   Cytosine + H+ + H2O -> Ammonium + Uracil  (cytosol)
   Genes: WP_057788331.1 or WP_057788998.1

32. Cytidylate kinase (CMP) (CYTK1), EC 2.7.4.25
   ATP + CMP <-> ADP + CDP  (cytosol)
   Genes: WP_057787449.1

33. Nucleoside-diphosphate kinase (ATP:CDP) (NDPK3), EC 2.7.4.6
   ATP + CDP <-> ADP + CTP  (cytosol)
   Genes: WP_057786505.1

34. Nucleoside-triphosphatase (CTP) (NTP5), EC 3.6.1.5
   CTP + H2O -> CDP + H+ + Phosphate  (cytosol)
   Genes: WP_057788497.1

35. Ribonucleoside-diphosphate reductase (CDP) (RNDR3), EC 1.17.4.1
   CDP + Reduced thioredoxin -> DCDP + H2O + Oxidized thioredoxin  (cytosol)
   Genes: WP_057786003.1 or (WP_057788386.1 and WP_057788388.1)

36. Cytidylate kinase (dCMP) (CYTK2), EC 2.7.4.25
   ATP + DCMP <-> ADP + DCDP  (cytosol)
   Genes: WP_057787449.1

37. Nucleoside-diphosphate kinase (ATP:dCDP) (NDPK7), EC 2.7.4.6
   ATP + DCDP <-> ADP + DCTP  (cytosol)
   Genes: WP_057786505.1

38. Nucleoside triphosphate pyrophosphorylase (dctp) (NTPP3), EC 3.6.1.65
   DCTP + H2O -> DCMP + H+ + Diphosphate  (cytosol)
   Genes: WP_057786877.1

39. 5'-nucleotidase (dCMP) (NTD3), EC 3.1.3.89
   DCMP + H2O -> Deoxycytidine + Phosphate  (cytosol)
   Genes: WP_057785966.1

40. Nucleoside triphosphate pyrophosphorylase (ctp) (NTPP4), EC 3.6.1.8
   CTP + H2O -> CMP + H+ + Diphosphate  (cytosol)
   Genes: WP_057786877.1

41. Ribonucleoside triphosphate reductase  CTP (RNTR3), EC 1.17.4.2
   CTP + Reduced thioredoxin -> DCTP + H2O + Oxidized thioredoxin  (cytosol)
   Genes: WP_057786003.1

42. Deoxyguanylate kinase (dGMP:ATP) (DGK1), EC 2.7.4.8
   ATP + DGMP <-> ADP + DGDP  (cytosol)
   Genes: WP_057786739.1 or WP_057787038.1

43. Nucleoside-diphosphate kinase (ATP:dGDP) (NDPK5), EC 2.7.4.6
   ATP + DGDP <-> ADP + DGTP  (cytosol)
   Genes: WP_057786505.1

44. GTP amine hydrolysis (spontaneous) (GTPHs)
   GTP + H+ + H2O -> Ammonium + XTP  (cytosol)
   Genes: none (spontaneous)

45. Nucleoside triphosphate pyrophosphorylase (xtp) (NTPP11), EC 3.6.1.66
   H2O + XTP -> H+ + Diphosphate + Xanthosine 5'-phosphate  (cytosol)
   Genes: WP_057788230.1

46. Nucleoside-diphosphate kinase (ATP:GDP) (NDPK1), EC 2.7.4.6
   ATP + GDP <-> ADP + GTP  (cytosol)
   Genes: WP_057786505.1

47. Nucleoside-diphosphate kinase (ATP:UDP) (NDPK2), EC 2.7.4.6
   ATP + UDP <-> ADP + UTP  (cytosol)
   Genes: WP_057786505.1

48. Ribonucleoside triphosphate reductase  UTP (RNTR4), EC 1.17.4.2
   Reduced thioredoxin + UTP -> DUTP + H2O + Oxidized thioredoxin  (cytosol)
   Genes: WP_057786003.1

49. DUTP diphosphatase (DUTPDP), EC 3.6.1.23
   DUTP + H2O -> DUMP + H+ + Diphosphate  (cytosol)
   Genes: WP_057786079.1

50. 5'-nucleotidase (dUMP) (NTD1), EC 3.1.3.89
   DUMP + H2O -> Deoxyuridine + Phosphate  (cytosol)
   Genes: WP_057785966.1 or WP_057788126.1

51. Deoxyuridine kinase (ATP:Deoxyuridine) (DURIK1), EC 2.7.1.21
   ATP + Deoxyuridine -> ADP + DUMP + H+  (cytosol)
   Genes: WP_057788920.1

52. Thymidylate synthase (TMDS), EC 2.1.1.45
   DUMP + 5,10-Methylenetetrahydrofolate -> 7,8-Dihydrofolate + DTMP  (cytosol)
   Genes: WP_057785978.1

53. DTMP kinase (DTMPK), EC 2.7.4.9
   ATP + DTMP <-> ADP + DTDP  (cytosol)
   Genes: WP_057789008.1 or WP_083486648.1

54. Nucleoside-diphosphate kinase (ATP:dTDP) (NDPK4), EC 2.7.4.6
   ATP + DTDP <-> ADP + DTTP  (cytosol)
   Genes: WP_057786505.1

55. 5'-nucleotidase (dTMP) (NTD5), EC 3.1.3.89
   DTMP + H2O -> Phosphate + Thymidine  (cytosol)
   Genes: WP_057785966.1 or WP_057788126.1

56. Thymidine kinase (ATP:thymidine) (TMDK1), EC 2.7.1.21
   ATP + Thymidine -> ADP + DTMP + H+  (cytosol)
   Genes: WP_057788920.1

57. Uridylate kinase (dUMP) (URIDK2r), EC 2.7.4.9
   ATP + DUMP <-> ADP + DUDP  (cytosol)
   Genes: WP_057787384.1 or WP_057787449.1 or WP_057789008.1

58. Nucleoside-diphosphate kinase (ATP:dUDP) (NDPK6), EC 2.7.4.6
   ATP + DUDP <-> ADP + DUTP  (cytosol)
   Genes: WP_057786505.1

59. Nicotinate-nucleotide adenylyltransferase (NNATr), EC 2.7.7.18
   ATP + H+ + Nicotinate D-ribonucleotide <-> Deamino-NAD+ + Diphosphate  (cytosol)
   Genes: WP_057786751.1

60. 5'-nucleotidase (CMP) (NTD4), EC 3.1.3.91
   CMP + H2O -> Cytidine + Phosphate  (cytosol)
   Genes: WP_057785966.1 or WP_057786625.1

61. ATP:cytidine 5'-phosphotransferase (CYTDK1), EC 2.7.1.48
   ATP + Cytidine -> ADP + CMP + H+  (cytosol)
   Genes: WP_057788089.1

62. Cytidine kinase (GTP) (CYTDK2), EC 2.7.1.48
   Cytidine + GTP -> CMP + GDP + H+  (cytosol)
   Genes: WP_057788089.1

63. 5'-nucleotidase (AMP) (NTD7), EC 3.1.3.5
   AMP + H2O -> Adenosine + Phosphate  (cytosol)
   Genes: WP_057785966.1 or WP_057786625.1

64. Adenosine kinase (ADNK1), EC 2.7.1.74
   Adenosine + ATP -> ADP + AMP + H+  (cytosol)
   Genes: WP_057788949.1

65. 5'-nucleotidase (dGMP) (NTD8), EC 3.1.3.89
   DGMP + H2O -> Deoxyguanosine + Phosphate  (cytosol)
   Genes: WP_057785966.1

66. Nucleoside-triphosphatase (GTP) (NTP3), EC 3.6.5.6
   GTP + H2O -> GDP + H+ + Phosphate  (cytosol)
   Genes: WP_057788497.1

67. Ribonucleoside-diphosphate reductase (ADP) (RNDR1), EC 1.17.4.1
   ADP + Reduced thioredoxin -> DADP + H2O + Oxidized thioredoxin  (cytosol)
   Genes: WP_057786003.1

68. Deoxyadenylate kinase (DADK), EC 2.7.4.3
   ATP + DAMP <-> ADP + DADP  (cytosol)
   Genes: WP_057787390.1 or WP_057789041.1

69. Nucleoside-diphosphate kinase (ATP:dADP) (NDPK8), EC 2.7.4.6
   ATP + DADP <-> ADP + DATP  (cytosol)
   Genes: WP_057786505.1

70. DATP amine hydrolysis (spontaneous) (DATPHs)
   DATP + H+ + H2O -> DITP + Ammonium  (cytosol)
   Genes: none (spontaneous)

71. Nucleoside triphosphate pyrophosphorylase (ditp) (NTPP10), EC 3.6.1.66
   DITP + H2O -> DIMP + H+ + Diphosphate  (cytosol)
   Genes: WP_057788230.1

72. 5'-nucleotidase (dIMP) (NTD12)
   DIMP + H2O -> Deoxyinosine + Phosphate  (cytosol)

73. Nucleoside triphosphate pyrophosphorylase (datp) (NTPP5), EC 3.6.1.19
   DATP + H2O -> DAMP + H+ + Diphosphate  (cytosol)
   Genes: WP_057786192.1

74. 5'-nucleotidase (dAMP) (NTD6), EC 3.1.3.89
   DAMP + H2O -> Deoxyadenosine + Phosphate  (cytosol)
   Genes: WP_057785966.1

75. Ribonucleoside-diphosphate reductase (GDP) (RNDR2), EC 1.17.4.1
   GDP + Reduced thioredoxin -> DGDP + H2O + Oxidized thioredoxin  (cytosol)
   Genes: WP_057786003.1 or (WP_057788386.1 and WP_057788388.1)

76. Ribonucleoside-diphosphate reductase (UDP) (RNDR4), EC 1.17.4.1
   Reduced thioredoxin + UDP -> DUDP + H2O + Oxidized thioredoxin  (cytosol)
   Genes: WP_057786003.1

77. Ribonucleoside triphosphate reductase  ATP (RNTR1), EC 1.17.4.2
   ATP + Reduced thioredoxin -> DATP + H2O + Oxidized thioredoxin  (cytosol)
   Genes: WP_057786003.1

78. Ribonucleoside triphosphate reductase  GTP (RNTR2), EC 1.17.4.2
   GTP + Reduced thioredoxin -> DGTP + H2O + Oxidized thioredoxin  (cytosol)
   Genes: WP_057786003.1

Genes: WP_057787622.1, WP_057789041.1, WP_057788949.1, WP_057786883.1, WP_057787367.1, WP_057788331.1, WP_057788998.1, WP_057788089.1, WP_057787449.1, WP_057787390.1, WP_057786739.1, WP_057787038.1, WP_057789008.1, WP_083486648.1, WP_057788920.1, WP_057787808.1, WP_057787810.1, WP_057786079.1, WP_083486624.1, WP_057787014.1, WP_057788899.1, WP_057788900.1, WP_057786505.1, WP_057786751.1, WP_057785966.1, WP_057788126.1, WP_057786625.1, WP_057788497.1, WP_057788230.1, WP_057786877.1, WP_057786192.1, WP_057786003.1, WP_057788386.1, WP_057788388.1, WP_057785978.1, WP_057787384.1, WP_057787186.1, WP_057788929.1, WP_057786776.1